16bestgem Fucus serratus MALE: ppGpp biosynthesis
Organism: Fucus serratus
5 reactions and 23 genes.

1. ATP:nucleoside-diphosphate phosphatransferase
   ATP + GDP => ADP + GTP  (cytosol)
   Genes: (F_serratus_M_contig309_9984_1) or (F_serratus_M_contig1444_3162_1) or (F_serratus_M_contig680_17853_1 and F_serratus_M_contig163_4187_1) or (F_serratus_M_contig2298_7177_1) or (F_serratus_M_contig1074_711_1 and F_serratus_M_contig1237_1792_1) or (F_serratus_M_contig58_16257_1) or (F_serratus_M_contig3060_9914_1) or (F_serratus_M_contig1237_1792_1) or (F_serratus_M_contig1074_711_1) or (F_serratus_M_contig695_18063_1) or (F_serratus_M_contig165_4283_1) or (F_serratus_M_contig163_4187_1) or (F_serratus_M_contig106_589_1) or (F_serratus_M_contig111_1048_1) or (F_serratus_M_contig680_17853_1) or (F_serratus_M_contig58_16257_1 and F_serratus_M_contig165_4283_1) or (F_serratus_M_contig680_17853_1 and F_serratus_M_contig695_18063_1 and F_serratus_M_contig163_4187_1 and F_serratus_M_contig695_18064_1) or (F_serratus_M_contig219_6785_1) or (F_serratus_M_contig1256_1911_1) or (F_serratus_M_contig695_18064_1) or (F_serratus_M_contig8328_19719_1)

2. GDP diphosphokinase
   ATP + GDP => AMP + ppGpp + H+  (cytosol)
   Genes: (F_serratus_M_contig915_20565_1) or (F_serratus_M_contig1890_5434_1) or (F_serratus_M_contig95_20835_1) or (F_serratus_M_contig786_19118_1) or (F_serratus_M_contig1017_253_1 and F_serratus_M_contig480_14379_1)

3. guanosine-3',5'-bis(diphosphate) 3'-diphosphatase
   ppGpp + H2O => diphosphate + GDP  (cytosol)
   Genes: (F_serratus_M_contig915_20565_1) or (F_serratus_M_contig95_20835_1) or (F_serratus_M_contig786_19118_1)

4. ATP:GTP 3'-pyrophosphotransferase
   ATP + GTP => pppGpp + AMP + H+  (cytosol)
   Genes: (F_serratus_M_contig786_19118_1) or (F_serratus_M_contig95_20835_1) or (F_serratus_M_contig1890_5434_1) or (F_serratus_M_contig915_20565_1) or (F_serratus_M_contig1017_253_1 and F_serratus_M_contig480_14379_1)

5. guanosine-3',5'-bis(diphosphate) 3'-diphosphatase
   pppGpp + H2O => GTP + diphosphate  (cytosol)
   Genes: (F_serratus_M_contig915_20565_1) or (F_serratus_M_contig95_20835_1) or (F_serratus_M_contig786_19118_1)

Genes: F_serratus_M_contig309_9984_1, F_serratus_M_contig1444_3162_1, F_serratus_M_contig680_17853_1, F_serratus_M_contig163_4187_1, F_serratus_M_contig2298_7177_1, F_serratus_M_contig1074_711_1, F_serratus_M_contig1237_1792_1, F_serratus_M_contig58_16257_1, F_serratus_M_contig3060_9914_1, F_serratus_M_contig695_18063_1, F_serratus_M_contig165_4283_1, F_serratus_M_contig106_589_1, F_serratus_M_contig111_1048_1, F_serratus_M_contig695_18064_1, F_serratus_M_contig219_6785_1, F_serratus_M_contig1256_1911_1, F_serratus_M_contig8328_19719_1, F_serratus_M_contig915_20565_1, F_serratus_M_contig1890_5434_1, F_serratus_M_contig95_20835_1, F_serratus_M_contig786_19118_1, F_serratus_M_contig1017_253_1, F_serratus_M_contig480_14379_1